1-deoxy-D-xylulose 5-phosphate biosynthesis in Seonamhaeicola sediminis

Class: Metabolic intermediate biosynthesis. Proteins placed by automatic annotation (unreviewed entries).

Sub-pathway: 1-deoxy-D-xylulose 5-phosphate from D-glyceraldehyde 3-phosphate and pyruvate
Step 1 of 1: 1-deoxy-D-xylulose-5-phosphate synthase (EC 2.2.1.7). Genes: dxs (E1J38_010460, A0A562YCJ0)
  D-glyceraldehyde 3-phosphate + pyruvate + H(+) = 1-deoxy-D-xylulose 5-phosphate + CO2 [RHEA:12605]
